Organism: Kalanchoe marnieriana
Source: PlantRegMap
Method: promoter scan with the factor's binding motif, no further support

Genes with the motif in their promoter (539):
Kalax.0142s0084, Kalax.0471s0005, Kalax.0052s0061, Kalax.0149s0030, Kalax.0053s0011, Kalax.0001s0187, Kalax.0351s0009, Kalax.0328s0029, Kalax.0289s0056, Kalax.0649s0005, Kalax.0039s0121, Kalax.0460s0025, Kalax.0179s0084, Kalax.0402s0037, Kalax.0378s0008, Kalax.0109s0012, Kalax.0168s0072, Kalax.0419s0026, Kalax.0497s0035, Kalax.0335s0032, Kalax.0030s0022, Kalax.1019s0006, Kalax.0145s0047, Kalax.0001s0279, Kalax.0001s0170,
Kalax.0100s0059, Kalax.0002s0152, Kalax.0137s0073, Kalax.0209s0006, Kalax.1126s0005, Kalax.0094s0004, Kalax.0428s0016, Kalax.0017s0085, Kalax.0149s0029, Kalax.0097s0040, Kalax.0375s0058, Kalax.0444s0024, Kalax.1442s0005, Kalax.0022s0064, Kalax.1087s0010, Kalax.0068s0101, Kalax.0105s0077, Kalax.0240s0031, Kalax.0669s0016, Kalax.0743s0005, Kalax.0004s0219, Kalax.0035s0067, Kalax.0096s0088, Kalax.0008s0232, Kalax.0218s0042,
Kalax.0808s0011, Kalax.0013s0210, Kalax.0254s0024, Kalax.0304s0035, Kalax.0352s0037, Kalax.0181s0073, Kalax.0132s0012, Kalax.0773s0032, Kalax.0025s0065, Kalax.0079s0034, Kalax.0016s0164, Kalax.0356s0019, Kalax.0106s0002, Kalax.0205s0025, Kalax.0014s0063, Kalax.0044s0061, Kalax.0003s0237, Kalax.0592s0011, Kalax.0099s0060, Kalax.0084s0086, Kalax.0179s0051, Kalax.0604s0005, Kalax.0343s0009, Kalax.0317s0005, Kalax.0554s0016,
Kalax.0493s0050, Kalax.0790s0008, Kalax.1134s0001, Kalax.0287s0005, Kalax.0053s0034, Kalax.0065s0100, Kalax.1104s0001, Kalax.0532s0003, Kalax.0139s0001, Kalax.0126s0075, Kalax.1122s0001, Kalax.0128s0040, Kalax.0636s0016, Kalax.0628s0013, Kalax.0477s0016, Kalax.0581s0004, Kalax.0439s0046, Kalax.0025s0049, Kalax.0411s0001, Kalax.0007s0074, Kalax.0016s0204, Kalax.0791s0004, Kalax.0147s0034, Kalax.0010s0096, Kalax.0088s0021,
Kalax.0516s0007, Kalax.1047s0003, Kalax.0210s0023, Kalax.0593s0014, Kalax.0160s0037, Kalax.1536s0003, Kalax.0019s0117, Kalax.0584s0004, Kalax.0127s0023, Kalax.0940s0017, Kalax.1356s0002, Kalax.0409s0039, Kalax.0008s0106, Kalax.0075s0070, Kalax.0246s0011, Kalax.0019s0065, Kalax.0730s0009, Kalax.0829s0007, Kalax.0073s0066, Kalax.0970s0001, Kalax.0038s0087, Kalax.0060s0114, Kalax.0035s0008, Kalax.0069s0076, Kalax.0045s0066,
Kalax.0266s0001, Kalax.1068s0003, Kalax.0577s0004, Kalax.0294s0023, Kalax.0264s0013, Kalax.0113s0007, Kalax.0137s0031, Kalax.0005s0267, Kalax.0288s0012, Kalax.0016s0022, Kalax.0871s0014, Kalax.1336s0003, Kalax.0806s0008, Kalax.0066s0024, Kalax.0006s0262, Kalax.0078s0092, Kalax.0009s0264, Kalax.0057s0135, Kalax.0135s0072, Kalax.0012s0024, Kalax.0778s0018, Kalax.0511s0015, Kalax.0127s0034, Kalax.0025s0124, Kalax.0254s0012,
Kalax.0030s0095, Kalax.0013s0078, Kalax.0513s0016, Kalax.0098s0035, Kalax.0030s0047, Kalax.0005s0213, Kalax.0601s0015, Kalax.0012s0098, Kalax.0003s0295, Kalax.0065s0020, Kalax.0019s0142, Kalax.1639s0002, Kalax.0066s0006, Kalax.0006s0154, Kalax.0392s0027, Kalax.0265s0006, Kalax.1026s0003, Kalax.0131s0064, Kalax.0089s0081, Kalax.0289s0052, Kalax.0923s0004, Kalax.0112s0056, Kalax.0034s0003, Kalax.0161s0057, Kalax.0194s0039,
Kalax.0529s0004, Kalax.0179s0023, Kalax.0701s0010, Kalax.0682s0001, Kalax.0263s0039, Kalax.0412s0017, Kalax.0822s0017, Kalax.0107s0028, Kalax.1036s0005, Kalax.0447s0022, Kalax.0005s0112, Kalax.0256s0008, Kalax.0613s0012, Kalax.0020s0003, Kalax.0120s0044, Kalax.1117s0013, Kalax.0026s0176, Kalax.0480s0022, Kalax.0025s0085, Kalax.0365s0023, Kalax.0004s0321, Kalax.1153s0008, Kalax.0036s0121, Kalax.0096s0042, Kalax.0225s0033,
Kalax.0217s0042, Kalax.0843s0006, Kalax.0004s0222, Kalax.0444s0027, Kalax.0111s0019, Kalax.0962s0009, Kalax.0112s0005, Kalax.0469s0004, Kalax.0095s0061, Kalax.0058s0084, Kalax.0861s0014, Kalax.0296s0039, Kalax.0812s0013, Kalax.0795s0008, Kalax.0066s0040, Kalax.0054s0029, Kalax.1416s0001, Kalax.0084s0023, Kalax.0130s0085, Kalax.0168s0066, Kalax.1287s0002, Kalax.0018s0001, Kalax.0111s0038, Kalax.0031s0106, Kalax.1176s0011,
Kalax.0118s0053, Kalax.0144s0007, Kalax.0424s0013, Kalax.1047s0011, Kalax.0031s0128, Kalax.0515s0009, Kalax.0196s0080, Kalax.0139s0042, Kalax.0387s0047, Kalax.0260s0028, Kalax.0728s0004, Kalax.1312s0002, Kalax.0265s0040, Kalax.0032s0129, Kalax.0092s0012, Kalax.0794s0012, Kalax.0045s0022, Kalax.0147s0053, Kalax.0011s0033, Kalax.0360s0057, Kalax.0068s0073, Kalax.1065s0002, Kalax.0875s0011, Kalax.0189s0066, Kalax.0303s0031,
Kalax.1066s0001, Kalax.0552s0003, Kalax.0302s0053, Kalax.0914s0001, Kalax.1146s0005, Kalax.0173s0047, Kalax.0056s0076, Kalax.1026s0011, Kalax.0068s0049, Kalax.0236s0053, Kalax.1248s0002, Kalax.1276s0006, Kalax.0032s0110, Kalax.0084s0025, Kalax.0477s0006, Kalax.0074s0015, Kalax.0396s0044, Kalax.0017s0180, Kalax.0553s0016, Kalax.0222s0027, Kalax.0186s0001, Kalax.0032s0132, Kalax.0709s0013, Kalax.1160s0005, Kalax.0475s0020,
Kalax.0010s0244, Kalax.0649s0010, Kalax.0681s0018, Kalax.0228s0003, Kalax.0285s0042, Kalax.0441s0022, Kalax.0444s0026, Kalax.0290s0050, Kalax.0090s0023, Kalax.0056s0063, Kalax.0478s0036, Kalax.0354s0019, Kalax.0028s0015, Kalax.0607s0003, Kalax.0258s0053, Kalax.0205s0045, Kalax.0014s0006, Kalax.0118s0049, Kalax.1272s0004, Kalax.0097s0093, Kalax.0023s0130, Kalax.0038s0150, Kalax.1387s0002, Kalax.0837s0009, Kalax.0012s0206,
Kalax.0242s0005, Kalax.0017s0120, Kalax.0046s0055, Kalax.0426s0019, Kalax.0944s0007, Kalax.0023s0165, Kalax.0839s0017, Kalax.0176s0061, Kalax.0396s0047, Kalax.0062s0094, Kalax.0785s0006, Kalax.0314s0010, Kalax.0027s0009, Kalax.0586s0010, Kalax.0060s0063, Kalax.0182s0021, Kalax.0505s0010, Kalax.0184s0044, Kalax.0011s0116, Kalax.0034s0069, Kalax.0720s0019, Kalax.0168s0045, Kalax.0363s0018, Kalax.2036s0002, Kalax.0763s0011,
Kalax.0024s0060, Kalax.0037s0100, Kalax.0995s0007, Kalax.0381s0012, Kalax.0469s0012, Kalax.0064s0061, Kalax.0158s0027, Kalax.0062s0079, Kalax.0017s0068, Kalax.0030s0107, Kalax.0699s0008, Kalax.0153s0056, Kalax.0554s0015, Kalax.0045s0073, Kalax.0049s0127, Kalax.0334s0028, Kalax.0365s0013, Kalax.0048s0066, Kalax.0032s0111, Kalax.0326s0027, Kalax.0009s0050, Kalax.0439s0054, Kalax.0350s0030, Kalax.0392s0028, Kalax.0005s0189,
Kalax.0648s0014, Kalax.0416s0011, Kalax.0329s0050, Kalax.0095s0044, Kalax.1551s0002, Kalax.0339s0009, Kalax.0031s0141, Kalax.0946s0011, Kalax.0027s0162, Kalax.0176s0066, Kalax.0302s0007, Kalax.0045s0021, Kalax.0109s0013, Kalax.0185s0021, Kalax.0283s0056, Kalax.0095s0004, Kalax.0673s0012, Kalax.0314s0030, Kalax.0349s0031, Kalax.1069s0006, Kalax.0004s0086, Kalax.0017s0073, Kalax.0268s0035, Kalax.0064s0047, Kalax.0344s0013,
Kalax.0978s0003, Kalax.0161s0049, Kalax.0041s0034, Kalax.0667s0002, Kalax.0284s0043, Kalax.0315s0004, Kalax.0013s0249, Kalax.0813s0010, Kalax.0002s0013, Kalax.0067s0056, Kalax.0471s0007, Kalax.0224s0051, Kalax.0210s0024, Kalax.0159s0029, Kalax.0574s0009, Kalax.0167s0046, Kalax.0001s0094, Kalax.0018s0113, Kalax.0227s0025, Kalax.0087s0042, Kalax.0471s0029, Kalax.0555s0021, Kalax.0836s0002, Kalax.0444s0003, Kalax.0002s0236,
Kalax.0028s0083, Kalax.0012s0016, Kalax.0169s0013, Kalax.0004s0182, Kalax.0305s0022, Kalax.0081s0106, Kalax.0925s0019, Kalax.0070s0036, Kalax.0474s0022, Kalax.0054s0068, Kalax.0205s0038, Kalax.1184s0006, Kalax.0007s0214, Kalax.0051s0037, Kalax.0491s0023, Kalax.0066s0053, Kalax.0136s0036, Kalax.0379s0021, Kalax.0861s0016, Kalax.0136s0046, Kalax.0390s0027, Kalax.0817s0006, Kalax.0118s0050, Kalax.0174s0019, Kalax.0104s0021,
Kalax.0486s0016, Kalax.0189s0067, Kalax.0030s0040, Kalax.0564s0008, Kalax.0104s0025, Kalax.1740s0001, Kalax.0286s0030, Kalax.0605s0017, Kalax.0026s0118, Kalax.0031s0105, Kalax.0040s0052, Kalax.0527s0004, Kalax.0731s0003, Kalax.0196s0094, Kalax.0494s0015, Kalax.1103s0003, Kalax.0172s0068, Kalax.0312s0001, Kalax.0783s0001, Kalax.0058s0007, Kalax.0113s0006, Kalax.0024s0007, Kalax.0153s0040, Kalax.0220s0023, Kalax.0158s0046,
Kalax.0092s0043, Kalax.0012s0099, Kalax.0788s0016, Kalax.0020s0071, Kalax.0586s0002, Kalax.0245s0008, Kalax.0095s0043, Kalax.0164s0095, Kalax.1541s0003, Kalax.0059s0021, Kalax.0427s0001, Kalax.0126s0080, Kalax.0136s0008, Kalax.0666s0002, Kalax.0155s0039, Kalax.0464s0010, Kalax.0014s0081, Kalax.0011s0089, Kalax.0064s0060, Kalax.0320s0040, Kalax.0203s0033, Kalax.0062s0065, Kalax.0167s0070, Kalax.0190s0049, Kalax.0051s0082,
Kalax.0003s0041, Kalax.0529s0023, Kalax.0012s0260, Kalax.0004s0179, Kalax.0726s0018, Kalax.0189s0007, Kalax.0247s0029, Kalax.0427s0017, Kalax.0080s0044, Kalax.0463s0026, Kalax.0682s0020, Kalax.0225s0010, Kalax.0018s0089, Kalax.0266s0032, Kalax.0578s0007, Kalax.0110s0006, Kalax.0070s0047, Kalax.0007s0183, Kalax.0184s0033, Kalax.0446s0004, Kalax.0064s0090, Kalax.0135s0062, Kalax.0032s0080, Kalax.0305s0020, Kalax.0557s0007,
Kalax.0143s0036, Kalax.0165s0022, Kalax.0104s0055, Kalax.0174s0046, Kalax.0067s0073, Kalax.0002s0227, Kalax.0288s0018, Kalax.0751s0011, Kalax.0164s0043, Kalax.0035s0011, Kalax.0122s0060, Kalax.0103s0099, Kalax.0063s0071, Kalax.0313s0022, Kalax.0582s0003, Kalax.0559s0011, Kalax.0472s0006, Kalax.0081s0038, Kalax.0117s0046, Kalax.0064s0062, Kalax.0292s0046, Kalax.0098s0040, Kalax.0022s0155, Kalax.0493s0020, Kalax.0005s0292,
Kalax.0534s0009, Kalax.0666s0004, Kalax.0037s0003, Kalax.0103s0026, Kalax.0017s0112, Kalax.0109s0020, Kalax.0344s0024, Kalax.0324s0006, Kalax.0234s0029, Kalax.0559s0030, Kalax.0136s0077, Kalax.0225s0062, Kalax.0190s0023, Kalax.0017s0077

Regulon: Kalax.0050s0075 targets
